MapMan bin: Protein modification > phosphorylation > TKL protein kinase superfamily > protein kinase (LRR-IV)
Species: Beta vulgaris
Database: MapMan bin assignment (PLAZA 5.0)
Identifier: 18.4.1.4
Parent bin: Protein modification > phosphorylation > TKL protein kinase superfamily

Genes assigned to this bin (3):
- EL10Ac1g00882
- EL10Ac3g05800
- EL10Ac5g12615
